Phosphatidylethanolamine biosynthesis in Metarhizium robertsii ARSEF 23

Class: Phospholipid metabolism. Proteins placed by automatic annotation (unreviewed entries).

Sub-pathway: phosphatidylethanolamine from CDP-diacylglycerol
Step 2 of 2: phosphatidylserine decarboxylase (EC 4.1.1.65). Genes: PSD2 (MAA_00036, E9EJG6), PSD1 (MAA_03694, E9EUJ5)
  a 1,2-diacyl-sn-glycero-3-phospho-L-serine + H(+) = a 1,2-diacyl-sn-glycero-3-phosphoethanolamine + CO2 [RHEA:20828]

Not placed at a step:
Other members. Genes: MAA_03525 (E9EU26), MAA_08065 (E9F716)
